Protein neddylation in Neurospora tetrasperma FGSC 2508

Class: Protein modification. Proteins placed by automatic annotation (unreviewed entries).

Other members. Genes: NEUTE1DRAFT_128903 (F8MH26), NEUTE1DRAFT_133618 (F8N1F8)
